Fatty Acid Metabolism in Pontibacillus chungwhensis BH030062
Subsystem of EMBL GEMs Pontibacillus chungwhensis BH030062, a genome-scale metabolic model of Pontibacillus chungwhensis BH030062. It holds 4 reactions.
The model file names no subsystems; reactions are grouped by the subsystem or pathway that their identifiers have in BiGG, VMH, KEGG or MetaCyc, so a group may be only a fragment of its pathway.

- H2O + Phosphatidylethanolamine (dihexadecanoyl, n-C16:0) -> 2-Acyl-sn-glycero-3-phosphoethanolamine (n-C16:0) + H+ + Hexadecanoate (n-C16:0) in the cytosol. PLIPA1E160 (EC 3.1.1.32), no gene assigned.
- 4 H+ + Hexadecanoate (n-C16:0) + Malonyl-CoA + 3 NADPH + O2 -> CO2 + CoA + 3 H2O + 3 NADP+ + Octadecenoate (n-C18:1) in the cytosol. Fatty acid synthase  n C181, no gene assigned.
- H2O + Phosphatidylethanolamine (dioctadecanoyl, n-C18:0) -> 2-Acyl-sn-glycero-3-phosphoethanolamine (n-C18:0) + H+ + Octadecanoate (n-C18:0) in the cytosol. PLIPA1E180 (EC 3.1.1.32), no gene assigned.
- 3 H+ + Malonyl-CoA + 2 NADPH + Octadecanoate (n-C18:0) -> CO2 + CoA + H2O + 2 NADP+ + Arachidic acid in the cytosol. FAS200, no gene assigned.